A KEGG organism pathway
Organism: Castellaniella ginsengisoli (Prokaryotes > Bacteria > Betaproteobacteria > Castellaniella)
Derived from the reference map by orthology, which does not show that the pathway is active here.

## Reaction sequence 1 (genes listed for only part of it)
Step 1: UDP-N-acetyl-alpha-D-glucosamine => UDP-3-O-(3-hydroxytetradecanoyl)-N-acetylglucosamine. (3R)-3-Hydroxytetradecanoyl-[acyl-carrier protein] + UDP-N-acetyl-alpha-D-glucosamine <=> Acyl-carrier protein + UDP-3-O-(3-hydroxytetradecanoyl)-N-acetylglucosamine (R04567, EC 2.3.1.129). Catalysed by UDP-N-acetylglucosamine acyltransferase: lpxA (ABRZ00_12240).
Step 2: UDP-3-O-(3-hydroxytetradecanoyl)-N-acetylglucosamine => UDP-3-O-(3-hydroxytetradecanoyl)-D-glucosamine. UDP-3-O-(3-hydroxytetradecanoyl)-N-acetylglucosamine + H2O <=> UDP-3-O-(3-hydroxytetradecanoyl)-D-glucosamine + Acetate (R04587, EC 3.5.1.108). Catalysed by UDP-3-O-[3-hydroxymyristoyl] N-acetylglucosamine deacetylase: lpxC (ABRZ00_07615).
Step 3: UDP-3-O-(3-hydroxytetradecanoyl)-D-glucosamine => UDP-2,3-bis(3-hydroxytetradecanoyl)glucosamine. UDP-3-O-(3-hydroxytetradecanoyl)-D-glucosamine + (3R)-3-Hydroxytetradecanoyl-[acyl-carrier protein] <=> UDP-2,3-bis(3-hydroxytetradecanoyl)glucosamine + Acyl-carrier protein (R04550, EC 2.3.1.191). Catalysed by UDP-3-O-[3-hydroxymyristoyl] glucosamine N-acyltransferase: lpxD (ABRZ00_12250).
Step 4: UDP-2,3-bis(3-hydroxytetradecanoyl)glucosamine => Lipid X. UDP-2,3-bis(3-hydroxytetradecanoyl)glucosamine + H2O <=> UMP + Lipid X (R04549, EC 3.6.1.54). Catalysed by UDP-2,3-diacylglucosamine hydrolase: ABRZ00_02455.
Step 5: UDP-2,3-bis(3-hydroxytetradecanoyl)glucosamine + Lipid X => Lipid A disaccharide. UDP-2,3-bis(3-hydroxytetradecanoyl)glucosamine + Lipid X <=> UDP + Lipid A disaccharide (R04606, EC 2.4.1.182). Catalysed by lipid-A-disaccharide synthase: lpxB (ABRZ00_12235).
Step 6: Lipid A disaccharide => 2,3,2'3'-Tetrakis(3-hydroxytetradecanoyl)-D-glucosaminyl-1,6-beta-D-glucosamine 1,4'-bisphosphate. ATP + Lipid A disaccharide <=> ADP + 2,3,2'3'-Tetrakis(3-hydroxytetradecanoyl)-D-glucosaminyl-1,6-beta-D-glucosamine 1,4'-bisphosphate (R04657, EC 2.7.1.130). Catalysed by tetraacyldisaccharide 4'-kinase: lpxK (ABRZ00_11000).
Step 7: 2,3,2'3'-Tetrakis(3-hydroxytetradecanoyl)-D-glucosaminyl-1,6-beta-D-glucosamine 1,4'-bisphosphate => 3-Deoxy-D-manno-octulosonyl-lipid IV(A). 2,3,2'3'-Tetrakis(3-hydroxytetradecanoyl)-D-glucosaminyl-1,6-beta-D-glucosamine 1,4'-bisphosphate + CMP-3-deoxy-D-manno-octulosonate <=> 3-Deoxy-D-manno-octulosonyl-lipid IV(A) + CMP (R04658, EC 2.4.99.12). Catalysed by 3-deoxy-D-manno-octulosonic-acid transferase: ABRZ00_04385.
Step 8: 3-Deoxy-D-manno-octulosonyl-lipid IV(A) => KDO2-lipid IVA. 3-Deoxy-D-manno-octulosonyl-lipid IV(A) + CMP-3-deoxy-D-manno-octulosonate <=> KDO2-lipid IVA + CMP (R05074, EC 2.4.99.13). Catalysed by 3-deoxy-D-manno-octulosonic-acid transferase: ABRZ00_04385.
Step 9: KDO2-lipid IVA => Lauroyl-KDO2-lipid IV(A). Dodecanoyl-[acyl-carrier protein] + KDO2-lipid IVA <=> Lauroyl-KDO2-lipid IV(A) + Acyl-carrier protein (R05146, EC 2.3.1.241). Catalysed by Kdo2-lipid IVA lauroyltransferase/acyltransferase: ABRZ00_04185, ABRZ00_04190.
Step 10: Lauroyl-KDO2-lipid IV(A) => KDO2-lipid A. Reaction R05075. No gene is listed for this step.

## Further reactions
* 3-Deoxy-D-manno-octulosonyl-lipid IV(A) => 4-O-Phospho-alpha-Kdo-(2->6)-lipid IVA. 3-Deoxy-D-manno-octulosonyl-lipid IV(A) + ATP <=> 4-O-Phospho-alpha-Kdo-(2->6)-lipid IVA + ADP (R09767, EC 2.7.1.166). Catalysed by 3-deoxy-D-manno-octulosonic acid kinase: ABRZ00_10120.
* Octadecanoyl-[acyl-carrier protein] + H. pylori KDO2-lipid IVA <=> Stearoyl-KDO2-lipid IVA + Acyl-carrier protein (R12193, EC 2.3.1.-). Catalysed by Kdo2-lipid IVA lauroyltransferase/acyltransferase: ABRZ00_04185, ABRZ00_04190.
* 3-Deoxy-D-manno-octulosonyl-lipid IV(A) + CMP-3-deoxy-D-manno-octulosonate <=> Di[3-deoxy-D-manno-octulosonyl]-lipid IV(A) + CMP (R06285, EC 2.4.99.13). Catalysed by 3-deoxy-D-manno-octulosonic-acid transferase: ABRZ00_04385.

## Other genes on the map
* ABRZ00_11610: lipid
* waaC (ABRZ00_04390): (GenBank) lipopolysaccharide heptosyltransferase I [K02841; EC 2.4.99.23]
* ABRZ00_10235: glycosyltransferase family 9 protein [K02843; EC 2.4.99.24]
* ABRZ00_06010: O-antigen ligase family protein [K02847; EC 2.4.99.26]

The pathway described above: Lipopolysaccharide biosynthesis - Castellaniella ginsengisoli
KEGG pathway cgin00540
Class: Metabolism > Glycan biosynthesis and metabolism

Lipopolysaccharide (LPS) is the major component of the outer membrane of Gram-negative bacteria consisting of three domains: a hydrophobic anchor called lipid A, a non-repeating core oligosaccharide (OS) and a repetitive glycan polymer called O-antigen or O-polysaccharide (O-PS). The enzymes for the biosynthesis of lipid A are well conserved among Gram-negative bacterial species. The core OS connecting lipid A with O-antigen is divided into inner and outer parts. Five core types, K-12 and R1-R4, are identified in Escherichia coli, with the common inner part composed of Kdo (ketodeoxyoctulosonic acid) and Hep (heptose) residues and the outer part made of various sugar residues. O-antigen is the most variable part used for serotyping of pathogenic Escherichia coli, where about 170 types are known. All three domains are involved in toxicity, pathogenicity, antimicrobial resistance and other activities.
